# Phytohormone action > cytokinin > perception and signal transduction > B-type ARR response activator

Organism: Carpinus fangiana
Source: MapMan bin assignment (PLAZA 5.0)

Genes assigned to this bin (6):
- Cfa005859
- Cfa010599
- Cfa013081
- Cfa015030
- Cfa015472
- Cfa020854

Identifier: 11.4.2.4
Parent bin: Phytohormone action > cytokinin > perception and signal transduction
